Organism: Desulfobacter postgatei 2ac9. Proteins placed by automatic annotation (unreviewed entries).

Sub-pathway: menaquinol from 1,4-dihydroxy-2-naphthoate
Step 1 of 2: 1,4-dihydroxy-2-naphthoate polyprenyltransferase (EC 2.5.1.74). Genes: menA (DespoDRAFT_02154, I5B3H6)
  an all-trans-polyprenyl diphosphate + 1,4-dihydroxy-2-naphthoate + H(+) = a 2-demethylmenaquinol + CO2 + diphosphate [RHEA:26478]
Step 2 of 2: demethylmenaquinone methyltransferase (EC 2.1.1.163). Genes: menG (DespoDRAFT_01853, I5B2Q0)
  a 2-demethylmenaquinol + S-adenosyl-L-methionine = a menaquinol + S-adenosyl-L-homocysteine + H(+) [RHEA:42640]

Not placed at a step:
Member: 2-succinyl-5-enolpyruvyl-6-hydroxy-3-cyclohexene-1-carboxylic-acid synthase (EC 2.2.1.9). Genes: menD (DespoDRAFT_03571, I5B764)
  isochorismate + 2-oxoglutarate + H(+) = 5-enolpyruvoyl-6-hydroxy-2-succinyl-cyclohex-3-ene-1-carboxylate + CO2 [RHEA:25593]
Member: 1,4-dihydroxy-2-naphthoyl-CoA synthase (EC 4.1.3.36). Genes: menB (DespoDRAFT_03572, I5B765)
  2-succinylbenzoyl-CoA + H(+) = 1,4-dihydroxy-2-naphthoyl-CoA + H2O [RHEA:26562]

Pathway: menaquinone biosynthesis (quinol/quinone metabolism) in Desulfobacter postgatei 2ac9.
